A KEGG organism pathway
Organism: Burkholderia dolosa (Prokaryotes > Bacteria > Betaproteobacteria > Burkholderia)
Derived from the reference map by orthology, which does not show that the pathway is active here.

[Reaction sequence 1]
Step 1: L-Aspartate => 4-Phospho-L-aspartate. ATP + L-Aspartate <=> ADP + 4-Phospho-L-aspartate (R00480, EC 2.7.2.4). Catalysed by aspartate kinase: AK34_1030.
Step 2: 4-Phospho-L-aspartate => L-Aspartate 4-semialdehyde. L-Aspartate 4-semialdehyde + Orthophosphate + NADP+ <=> 4-Phospho-L-aspartate + NADPH + H+ (R02291, EC 1.2.1.11). Catalysed by aspartate-semialdehyde dehydrogenase: asd (AK34_4474).
Step 3: L-Aspartate 4-semialdehyde => (2S,4S)-4-Hydroxy-2,3,4,5-tetrahydrodipicolinate. L-Aspartate 4-semialdehyde + Pyruvate <=> (2S,4S)-4-Hydroxy-2,3,4,5-tetrahydrodipicolinate + H2O (R10147, EC 4.3.3.7). Catalysed by 4-hydroxy-tetrahydrodipicolinate synthase: dapA (AK34_1012), dapA (AK34_161), AK34_1708, AK34_5035, AK34_5197.
Step 4: (2S,4S)-4-Hydroxy-2,3,4,5-tetrahydrodipicolinate => 2,3,4,5-Tetrahydrodipicolinate. 2,3,4,5-Tetrahydrodipicolinate + NAD+ + H2O <=> (2S,4S)-4-Hydroxy-2,3,4,5-tetrahydrodipicolinate + NADH + H+ (R04198, EC 1.17.1.8). Catalysed by 4-hydroxy-tetrahydrodipicolinate reductase: dapB (AK34_2498). Alternatively: 2,3,4,5-Tetrahydrodipicolinate + NADP+ + H2O <=> (2S,4S)-4-Hydroxy-2,3,4,5-tetrahydrodipicolinate + NADPH + H+ (R04199, EC 1.17.1.8). Catalysed by 4-hydroxy-tetrahydrodipicolinate reductase: dapB.
Step 5: 2,3,4,5-Tetrahydrodipicolinate => N-Succinyl-2-L-amino-6-oxoheptanedioate. Succinyl-CoA + 2,3,4,5-Tetrahydrodipicolinate + H2O <=> CoA + N-Succinyl-2-L-amino-6-oxoheptanedioate (R04365, EC 2.3.1.117). Catalysed by 2,3,4,5-tetrahydropyridine-2,6-dicarboxylate N-succinyltransferase: dapD (AK34_1077).
Step 6: N-Succinyl-2-L-amino-6-oxoheptanedioate <=> N-Succinyl-LL-2,6-diaminoheptanedioate. N-Succinyl-LL-2,6-diaminoheptanedioate + 2-Oxoglutarate <=> N-Succinyl-2-L-amino-6-oxoheptanedioate + L-Glutamate (R04475, EC 2.6.1.17). Catalysed by acetylornithine/N-succinyldiaminopimelate aminotransferase: argD (AK34_588); N-succinyldiaminopimelate aminotransferase: dapC (AK34_1078).
Step 7: N-Succinyl-LL-2,6-diaminoheptanedioate => LL-2,6-Diaminoheptanedioate. N-Succinyl-LL-2,6-diaminoheptanedioate + H2O <=> Succinate + LL-2,6-Diaminoheptanedioate (R02734, EC 3.5.1.18). Catalysed by succinyl-diaminopimelate desuccinylase: dapE (AK34_1075).
Step 8: LL-2,6-Diaminoheptanedioate <=> meso-2,6-Diaminoheptanedioate (R02735, EC 5.1.1.7). Catalysed by diaminopimelate epimerase: dapF (AK34_26).
Step 9: meso-2,6-Diaminoheptanedioate => L-Lysine. meso-2,6-Diaminoheptanedioate <=> L-Lysine + CO2 (R00451, EC 4.1.1.20). Catalysed by diaminopimelate decarboxylase: lysA (AK34_3622).

[Further reactions]
  2-Oxoadipate <=> L-2-Aminoadipate. L-2-Aminoadipate + 2-Oxoglutarate <=> 2-Oxoadipate + L-Glutamate (R01939, EC 2.6.1.39). Catalysed by 2-aminoadipate transaminase: AK34_4864, AK34_758.
  meso-2,6-Diaminoheptanedioate => UDP-N-acetylmuramoyl-L-alanyl-gamma-D-glutamyl-meso-2,6-diaminopimelate. ATP + UDP-N-acetylmuramoyl-L-alanyl-D-glutamate + meso-2,6-Diaminoheptanedioate <=> ADP + Orthophosphate + UDP-N-acetylmuramoyl-L-alanyl-gamma-D-glutamyl-meso-2,6-diaminopimelate (R02788, EC 6.3.2.13). Catalysed by UDP-N-acetylmuramoyl-L-alanyl-D-glutamate--2,6-diaminopimelate ligase: murE (AK34_2588).
  UDP-N-acetylmuramoyl-L-alanyl-gamma-D-glutamyl-meso-2,6-diaminopimelate => UDP-N-acetylmuramoyl-L-alanyl-D-glutamyl-6-carboxy-L-lysyl-D-alanyl-D-alanine. ATP + UDP-N-acetylmuramoyl-L-alanyl-gamma-D-glutamyl-meso-2,6-diaminopimelate + D-Alanyl-D-alanine <=> ADP + Orthophosphate + UDP-N-acetylmuramoyl-L-alanyl-D-glutamyl-6-carboxy-L-lysyl-D-alanyl-D-alanine (R04617, EC 6.3.2.10). Catalysed by UDP-N-acetylmuramoyl-tripeptide--D-alanyl-D-alanine ligase: murF (AK34_2587).
  L-Homoserine <=> L-Aspartate 4-semialdehyde. L-Homoserine + NAD+ <=> L-Aspartate 4-semialdehyde + NADH + H+ (R01773, EC 1.1.1.3). Catalysed by homoserine dehydrogenase: AK34_1270.
  L-Homoserine <=> L-Aspartate 4-semialdehyde. L-Homoserine + NADP+ <=> L-Aspartate 4-semialdehyde + NADPH + H+ (R01775, EC 1.1.1.3). Catalysed by homoserine dehydrogenase: AK34_1270.

This pathway is Lysine biosynthesis - Burkholderia dolosa.
KEGG pathway bdl00300
Class: Metabolism > Amino acid metabolism

[Modules complete in this genome]
  Lysine biosynthesis, succinyl-DAP pathway, aspartate => lysine (M00016)
